Urochloa humidicola (part 14 of 16)

CE8
  UROHUM1_LOCUS213717 [CAN6387777.1]
  UROHUM1_LOCUS219079 [CAN6393254.1]
  UROHUM1_LOCUS261810 [CAN6436778.1]
  UROHUM1_LOCUS190248 [CAN6364572.1]
  UROHUM1_LOCUS33749 [CAN6204936.1]
  UROHUM1_LOCUS46384 [CAN6217759.1]
  UROHUM1_LOCUS262313 [CAN6437289.1]
  UROHUM1_LOCUS171873 [CAN6346129.1]
  UROHUM1_LOCUS112563 (fragment) [CAN6285545.1]
  UROHUM1_LOCUS35254 [CAN6206461.1]
  UROHUM1_LOCUS261858 [CAN6436827.1]
  UROHUM1_LOCUS116142 [CAN6289198.1]
  UROHUM1_LOCUS41031 [CAN6212284.1]
  UROHUM1_LOCUS154551 [CAN6328559.1]
  UROHUM1_LOCUS254879 [CAN6429755.1]
  UROHUM1_LOCUS25076 [CAN6196037.1]
  UROHUM1_LOCUS227539 [CAN6401868.1]
  UROHUM1_LOCUS214854 [CAN6388935.1]
  UROHUM1_LOCUS142785 [CAN6316509.1]
  UROHUM1_LOCUS139428 [CAN6313101.1]
  UROHUM1_LOCUS79059 [CAN6251252.1]
  UROHUM1_LOCUS76815 [CAN6248915.1]
  UROHUM1_LOCUS58217 [CAN6229757.1]
  UROHUM1_LOCUS158308 [CAN6332366.1]
  UROHUM1_LOCUS241808 [CAN6416476.1]
  UROHUM1_LOCUS208199 [CAN6382084.1]
  UROHUM1_LOCUS261978 [CAN6436946.1]
  UROHUM1_LOCUS122263 [CAN6295401.1]
  UROHUM1_LOCUS14315 [CAN6176741.1]
  UROHUM1_LOCUS189651 (fragment) [CAN6364029.1]
  UROHUM1_LOCUS155427 [CAN6329442.1]
  UROHUM1_LOCUS199648 (fragment) [CAN6373699.1]
  UROHUM1_LOCUS84465 [CAN6256779.1]
  UROHUM1_LOCUS224443 [CAN6398694.1]
  UROHUM1_LOCUS93126 [CAN6265577.1]
  UROHUM1_LOCUS186505 (fragment) [CAN6360941.1]
  UROHUM1_LOCUS97346 [CAN6269933.1]
  UROHUM1_LOCUS234595 [CAN6409159.1]
  UROHUM1_LOCUS172851 [CAN6347160.1]
  UROHUM1_LOCUS209613 (fragment) [CAN6383573.1]
  UROHUM1_LOCUS211784 [CAN6385831.1]
  UROHUM1_LOCUS64196 [CAN6235869.1]
  UROHUM1_LOCUS243987 [CAN6418731.1]
  UROHUM1_LOCUS252273 [CAN6427120.1]
  UROHUM1_LOCUS120503 [CAN6293621.1]
  UROHUM1_LOCUS209946 [CAN6383932.1]
  UROHUM1_LOCUS204908 [CAN6378853.1]
  UROHUM1_LOCUS115200 [CAN6288240.1]
  UROHUM1_LOCUS225107 [CAN6399377.1]
  UROHUM1_LOCUS221744 [CAN6395962.1]
  UROHUM1_LOCUS59743 [CAN6231328.1]
  UROHUM1_LOCUS230551 [CAN6404959.1]
  UROHUM1_LOCUS118669 [CAN6291794.1]
  UROHUM1_LOCUS28671 [CAN6199758.1]
  UROHUM1_LOCUS258050 [CAN6432973.1]
  UROHUM1_LOCUS137590 [CAN6311195.1]
  UROHUM1_LOCUS243704 [CAN6418433.1]
  UROHUM1_LOCUS131781 [CAN6305241.1]
  UROHUM1_LOCUS150143 [CAN6324021.1]
  UROHUM1_LOCUS252506 [CAN6427351.1]
  UROHUM1_LOCUS245930 [CAN6420717.1]
  UROHUM1_LOCUS145969 [CAN6319704.1]
  UROHUM1_LOCUS144088 (fragment) [CAN6317827.1]
  UROHUM1_LOCUS77522 [CAN6249659.1]
  UROHUM1_LOCUS208201 [CAN6382086.1]
  UROHUM1_LOCUS102125 [CAN6274884.1]
  UROHUM1_LOCUS169199 [CAN6343342.1]
  UROHUM1_LOCUS256204 [CAN6431097.1]
  UROHUM1_LOCUS12032 [CAN6174420.1]
  UROHUM1_LOCUS245883 [CAN6420668.1]
  UROHUM1_LOCUS132873 [CAN6306344.1]
  UROHUM1_LOCUS56676 [CAN6228182.1]
  UROHUM1_LOCUS119800 (fragment) [CAN6292915.1]
  UROHUM1_LOCUS257663 [CAN6432573.1]
  UROHUM1_LOCUS244643 (fragment) [CAN6419406.1]
  UROHUM1_LOCUS41448 [CAN6212705.1]
  UROHUM1_LOCUS64731 [CAN6236410.1]
  UROHUM1_LOCUS95515 [CAN6268004.1]
  UROHUM1_LOCUS225643 [CAN6399935.1]
  UROHUM1_LOCUS43401 [CAN6214719.1]
  UROHUM1_LOCUS153577 [CAN6327558.1]
  UROHUM1_LOCUS197388 (fragment) [CAN6371481.1]
  UROHUM1_LOCUS163831 [CAN6337889.1]
  UROHUM1_LOCUS41525 [CAN6212782.1]
  UROHUM1_LOCUS219080 [CAN6393255.1]
  UROHUM1_LOCUS131782 [CAN6305242.1]
  UROHUM1_LOCUS20343 [CAN6182856.1]
  UROHUM1_LOCUS238754 [CAN6413400.1]
  UROHUM1_LOCUS110279 [CAN6283171.1]
  UROHUM1_LOCUS21888 (fragment) [CAN6185400.1]
  UROHUM1_LOCUS123200 [CAN6296370.1]
  UROHUM1_LOCUS80836 [CAN6253038.1]
  UROHUM1_LOCUS143769 [CAN6317506.1]
  UROHUM1_LOCUS6438 [CAN6168749.1]
  UROHUM1_LOCUS214559 [CAN6388637.1]
  UROHUM1_LOCUS151089 [CAN6324983.1]
  UROHUM1_LOCUS217036 [CAN6391147.1]
  UROHUM1_LOCUS54856 [CAN6226357.1]
  UROHUM1_LOCUS251444 (fragment) [CAN6426279.1]
  UROHUM1_LOCUS231439 [CAN6405892.1]
  UROHUM1_LOCUS168158 [CAN6342312.1]
  UROHUM1_LOCUS176909 [CAN6351304.1]
  UROHUM1_LOCUS244661 [CAN6419424.1]
  UROHUM1_LOCUS261979 [CAN6436947.1]
  UROHUM1_LOCUS177635 [CAN6352033.1]
  UROHUM1_LOCUS137591 [CAN6311196.1]
  UROHUM1_LOCUS167195 [CAN6341342.1]
  UROHUM1_LOCUS246206 [CAN6420989.1]
  UROHUM1_LOCUS248909 [CAN6423695.1]
  UROHUM1_LOCUS244642 (fragment) [CAN6419405.1]
  UROHUM1_LOCUS218186 [CAN6392306.1]
  UROHUM1_LOCUS190113 (fragment) [CAN6364447.1]
  UROHUM1_LOCUS147480 [CAN6321307.1]
  UROHUM1_LOCUS195988 [CAN6370114.1]
  UROHUM1_LOCUS138816 [CAN6312438.1]
  UROHUM1_LOCUS127875 [CAN6301192.1]
  UROHUM1_LOCUS63398 [CAN6235064.1]
  UROHUM1_LOCUS236772 [CAN6411367.1]
  UROHUM1_LOCUS173729 [CAN6348059.1]
  UROHUM1_LOCUS82961 [CAN6255210.1]
  UROHUM1_LOCUS210710 (fragment) [CAN6384713.1]
  UROHUM1_LOCUS176048 [CAN6350429.1]
  UROHUM1_LOCUS13725 [CAN6176144.1]
  UROHUM1_LOCUS237351 [CAN6411960.1]
  UROHUM1_LOCUS222716 [CAN6396906.1]
  UROHUM1_LOCUS219406 [CAN6393595.1]
  UROHUM1_LOCUS91584 [CAN6264008.1]
  UROHUM1_LOCUS67504 [CAN6239227.1]
  UROHUM1_LOCUS239084 [CAN6413731.1]
  UROHUM1_LOCUS96287 [CAN6268822.1]
  UROHUM1_LOCUS213150 [CAN6387216.1]
  UROHUM1_LOCUS39939 [CAN6211183.1]
  UROHUM1_LOCUS103152 [CAN6275909.1]
  UROHUM1_LOCUS195848 [CAN6369984.1]
  UROHUM1_LOCUS252233 [CAN6427080.1]
  UROHUM1_LOCUS213716 [CAN6387776.1]
  UROHUM1_LOCUS87886 (fragment) [CAN6260219.1]
  UROHUM1_LOCUS189386 [CAN6363760.1]
  UROHUM1_LOCUS27456 [CAN6198463.1]
  UROHUM1_LOCUS251950 [CAN6426791.1]
  UROHUM1_LOCUS249950 [CAN6424756.1]
  UROHUM1_LOCUS109267 [CAN6282155.1]
  UROHUM1_LOCUS200964 [CAN6374989.1]
  UROHUM1_LOCUS216522 [CAN6390630.1]
  UROHUM1_LOCUS164564 [CAN6338615.1]
  UROHUM1_LOCUS48476 [CAN6219928.1]
  UROHUM1_LOCUS133427 [CAN6306923.1]
  UROHUM1_LOCUS226702 [CAN6401021.1]
  UROHUM1_LOCUS219125 (fragment) [CAN6393306.1]
  UROHUM1_LOCUS41305 [CAN6212558.1]
CE8
  UROHUM1_LOCUS180209 [CAN6354625.1]
  UROHUM1_LOCUS150144 [CAN6324022.1]
  UROHUM1_LOCUS232205 [CAN6406687.1]
  UROHUM1_LOCUS2509 [CAN6164780.1]
  UROHUM1_LOCUS262021 [CAN6436993.1]
  UROHUM1_LOCUS184982 [CAN6359433.1]
  UROHUM1_LOCUS185954 [CAN6360401.1]
  UROHUM1_LOCUS189387 [CAN6363761.1]
  UROHUM1_LOCUS116641 [CAN6289709.1]
  UROHUM1_LOCUS16481 [CAN6178969.1]
  UROHUM1_LOCUS256719 [CAN6431622.1]
  UROHUM1_LOCUS241807 [CAN6416475.1]
  UROHUM1_LOCUS6911 [CAN6169235.1]
  UROHUM1_LOCUS55041 (fragment) [CAN6226556.1]
  UROHUM1_LOCUS101461 [CAN6274185.1]
  UROHUM1_LOCUS228405 [CAN6402736.1]
  UROHUM1_LOCUS189384 [CAN6363758.1]
  UROHUM1_LOCUS14221 [CAN6176639.1]
  UROHUM1_LOCUS83129 [CAN6255386.1]
  UROHUM1_LOCUS83833 [CAN6256118.1]
  UROHUM1_LOCUS256999 [CAN6431904.1]
  UROHUM1_LOCUS90221 [CAN6262616.1]
  UROHUM1_LOCUS191779 [CAN6366079.1]
  UROHUM1_LOCUS159897 (fragment) [CAN6333959.1]
  UROHUM1_LOCUS90934 [CAN6263347.1]
  UROHUM1_LOCUS10508 [CAN6172868.1]
  UROHUM1_LOCUS106998 [CAN6279790.1]
  UROHUM1_LOCUS258670 [CAN6433620.1]
  UROHUM1_LOCUS4774 [CAN6167046.1]
  UROHUM1_LOCUS88162 [CAN6260511.1]
  UROHUM1_LOCUS69853 [CAN6241697.1]
  UROHUM1_LOCUS90059 [CAN6262449.1]
  UROHUM1_LOCUS204775 [CAN6378726.1]
  UROHUM1_LOCUS238286 [CAN6412928.1]
  UROHUM1_LOCUS194971 [CAN6369183.1]
  UROHUM1_LOCUS102980 [CAN6275734.1]
  UROHUM1_LOCUS115201 [CAN6288241.1]
  UROHUM1_LOCUS199553 [CAN6373600.1]
  UROHUM1_LOCUS33351 [CAN6204536.1]
  UROHUM1_LOCUS162990 [CAN6337044.1]
  UROHUM1_LOCUS63570 [CAN6235239.1]
  UROHUM1_LOCUS202775 (fragment) [CAN6376755.1]
  UROHUM1_LOCUS217302 [CAN6391413.1]
  UROHUM1_LOCUS111550 [CAN6284443.1]
  UROHUM1_LOCUS211262 [CAN6385290.1]
  UROHUM1_LOCUS227538 [CAN6401867.1]
  UROHUM1_LOCUS55246 [CAN6226758.1]
  UROHUM1_LOCUS146536 [CAN6320303.1]
  UROHUM1_LOCUS261811 [CAN6436779.1]
  UROHUM1_LOCUS208200 [CAN6382085.1]
  UROHUM1_LOCUS206227 [CAN6380142.1]
  UROHUM1_LOCUS21576 [CAN6184469.1]
  UROHUM1_LOCUS14040 (fragment) [CAN6176458.1]
  UROHUM1_LOCUS235719 [CAN6410276.1]
  UROHUM1_LOCUS223576 [CAN6397792.1]
  UROHUM1_LOCUS72048 [CAN6243995.1]
  UROHUM1_LOCUS144789 [CAN6318525.1]
  UROHUM1_LOCUS104329 [CAN6277103.1]
  UROHUM1_LOCUS243163 [CAN6417870.1]
  UROHUM1_LOCUS194776 [CAN6368990.1]
  UROHUM1_LOCUS235718 [CAN6410275.1]
  UROHUM1_LOCUS248008 [CAN6422813.1]
  UROHUM1_LOCUS214605 [CAN6388686.1]
  UROHUM1_LOCUS160395 [CAN6334447.1]
  UROHUM1_LOCUS50348 [CAN6221820.1]
  UROHUM1_LOCUS224154 [CAN6398382.1]
  UROHUM1_LOCUS99684 (fragment) [CAN6272351.1]
  UROHUM1_LOCUS260883 [CAN6435829.1]
  UROHUM1_LOCUS250782 [CAN6425602.1]
  UROHUM1_LOCUS96904 [CAN6269459.1]
  UROHUM1_LOCUS245157 [CAN6419922.1]
  UROHUM1_LOCUS188218 (fragment) [CAN6362610.1]
  UROHUM1_LOCUS19870 [CAN6182383.1]
  UROHUM1_LOCUS68654 [CAN6240419.1]
  UROHUM1_LOCUS127323 [CAN6300619.1]
  UROHUM1_LOCUS25553 [CAN6196515.1]
  UROHUM1_LOCUS237662 [CAN6412288.1]
  UROHUM1_LOCUS228404 [CAN6402735.1]
  UROHUM1_LOCUS53080 [CAN6224546.1]
  UROHUM1_LOCUS39567 [CAN6210812.1]
  UROHUM1_LOCUS5258 [CAN6167543.1]
  UROHUM1_LOCUS245884 [CAN6420669.1]
  UROHUM1_LOCUS76607 [CAN6248701.1]
  UROHUM1_LOCUS222717 [CAN6396907.1]
  UROHUM1_LOCUS126188 [CAN6299476.1]
  UROHUM1_LOCUS126186 [CAN6299474.1]
  UROHUM1_LOCUS6999 [CAN6169324.1]
  UROHUM1_LOCUS207009 [CAN6380916.1]
  UROHUM1_LOCUS182124 [CAN6356545.1]
  UROHUM1_LOCUS66165 [CAN6237881.1]
  UROHUM1_LOCUS81524 [CAN6253732.1]
  UROHUM1_LOCUS109570 (fragment) [CAN6282458.1]
  UROHUM1_LOCUS134340 [CAN6307864.1]
  UROHUM1_LOCUS239041 [CAN6413689.1]
  UROHUM1_LOCUS48565 [CAN6220020.1]
  UROHUM1_LOCUS250484 (fragment) [CAN6425301.1]
  UROHUM1_LOCUS110281 [CAN6283173.1]
  UROHUM1_LOCUS209008 [CAN6382942.1]
  UROHUM1_LOCUS210688 [CAN6384690.1]
  UROHUM1_LOCUS34836 [CAN6206034.1]
  UROHUM1_LOCUS259857 [CAN6434807.1]
  UROHUM1_LOCUS29229 [CAN6200357.1]
  UROHUM1_LOCUS251443 (fragment) [CAN6426278.1]
  UROHUM1_LOCUS103767 [CAN6276536.1]
  UROHUM1_LOCUS254878 [CAN6429754.1]
  UROHUM1_LOCUS73569 (fragment) [CAN6245564.1]
  UROHUM1_LOCUS168723 (fragment) [CAN6342886.1]
  UROHUM1_LOCUS159314 [CAN6333374.1]
  UROHUM1_LOCUS73845 [CAN6245849.1]
  UROHUM1_LOCUS214560 (fragment) [CAN6388638.1]
  UROHUM1_LOCUS248908 [CAN6423694.1]
  UROHUM1_LOCUS11232 (fragment) [CAN6173592.1]
  UROHUM1_LOCUS128783 [CAN6302136.1]
  UROHUM1_LOCUS37173 [CAN6208395.1]
  UROHUM1_LOCUS29142 [CAN6200261.1]
  UROHUM1_LOCUS121686 [CAN6294794.1]
  UROHUM1_LOCUS189385 [CAN6363759.1]
  UROHUM1_LOCUS181063 [CAN6355488.1]
  UROHUM1_LOCUS67980 [CAN6239710.1]
  UROHUM1_LOCUS35110 [CAN6206312.1]
  UROHUM1_LOCUS192803 [CAN6367068.1]
  UROHUM1_LOCUS56890 [CAN6228399.1]
  UROHUM1_LOCUS151580 [CAN6325481.1]
  UROHUM1_LOCUS74497 [CAN6246534.1]
  UROHUM1_LOCUS186919 [CAN6361333.1]
  UROHUM1_LOCUS69291 [CAN6241091.1]
  UROHUM1_LOCUS202997 [CAN6376972.1]
  UROHUM1_LOCUS35329 [CAN6206534.1]
  UROHUM1_LOCUS228445 [CAN6402777.1]
  UROHUM1_LOCUS22068 [CAN6185963.1]
  UROHUM1_LOCUS105524 [CAN6278305.1]
  UROHUM1_LOCUS22158 [CAN6186236.1]
  UROHUM1_LOCUS101206 (fragment) [CAN6273910.1]
  UROHUM1_LOCUS239042 [CAN6413690.1]
CE11
  UROHUM1_LOCUS139870 [CAN6313549.1]
  UROHUM1_LOCUS22565 [CAN6191568.1]
  UROHUM1_LOCUS133957 [CAN6307474.1]
  UROHUM1_LOCUS43910 [CAN6215245.1]
  UROHUM1_LOCUS112173 [CAN6285128.1]
  UROHUM1_LOCUS117101 [CAN6290175.1]
  UROHUM1_LOCUS128396 [CAN6301732.1]
  UROHUM1_LOCUS122796 [CAN6295948.1]
  UROHUM1_LOCUS147081 [CAN6320884.1]
CE13
  UROHUM1_LOCUS132476 [CAN6305936.1]
  UROHUM1_LOCUS208924 (fragment) [CAN6382851.1]
  UROHUM1_LOCUS68996 [CAN6240782.1]
  UROHUM1_LOCUS249351 [CAN6424135.1]
  UROHUM1_LOCUS223500 [CAN6397708.1]
  UROHUM1_LOCUS62145 [CAN6233811.1]
  UROHUM1_LOCUS256129 [CAN6431023.1]
  UROHUM1_LOCUS249873 [CAN6424675.1]
  UROHUM1_LOCUS252202 [CAN6427049.1]
  UROHUM1_LOCUS208927 [CAN6382854.1]
  UROHUM1_LOCUS249875 [CAN6424677.1]
  UROHUM1_LOCUS84160 [CAN6256456.1]
  UROHUM1_LOCUS230462 (fragment) [CAN6404861.1]
  UROHUM1_LOCUS249874 (fragment) [CAN6424676.1]
  UROHUM1_LOCUS256127 [CAN6431022.1]
  UROHUM1_LOCUS74398 (fragment) [CAN6246436.1]
  UROHUM1_LOCUS236681 [CAN6411269.1]
  UROHUM1_LOCUS208925 [CAN6382852.1]
  UROHUM1_LOCUS21775 [CAN6185057.1]
  UROHUM1_LOCUS126911 [CAN6300202.1]
  UROHUM1_LOCUS228957 [CAN6403304.1]
  UROHUM1_LOCUS170818 [CAN6345013.1]
  UROHUM1_LOCUS230465 (fragment) [CAN6404864.1]
  UROHUM1_LOCUS261774 [CAN6436743.1]
  UROHUM1_LOCUS208923 (fragment) [CAN6382850.1]
  UROHUM1_LOCUS35011 [CAN6206213.1]
  UROHUM1_LOCUS243085 [CAN6417784.1]
  UROHUM1_LOCUS239010 [CAN6413658.1]
  UROHUM1_LOCUS102030 [CAN6274781.1]
  UROHUM1_LOCUS74399 (fragment) [CAN6246437.1]
  UROHUM1_LOCUS208928 [CAN6382855.1]
  UROHUM1_LOCUS228371 [CAN6402700.1]
  UROHUM1_LOCUS54744 [CAN6226245.1]
  UROHUM1_LOCUS223501 [CAN6397709.1]
  UROHUM1_LOCUS229903 [CAN6404283.1]
  UROHUM1_LOCUS157113 [CAN6331152.1]
  UROHUM1_LOCUS262569 [CAN6437557.1]
  UROHUM1_LOCUS245854 [CAN6420637.1]
  UROHUM1_LOCUS261938 [CAN6436908.1]
  UROHUM1_LOCUS95418 [CAN6267904.1]
  UROHUM1_LOCUS223498 (fragment) [CAN6397705.1]
  UROHUM1_LOCUS175128 [CAN6349489.1]
  UROHUM1_LOCUS230461 [CAN6404860.1]
  UROHUM1_LOCUS91257 [CAN6263670.1]
  UROHUM1_LOCUS255638 [CAN6430526.1]
  UROHUM1_LOCUS243087 [CAN6417788.1]
  UROHUM1_LOCUS88735 [CAN6261105.1]
  UROHUM1_LOCUS28851 [CAN6199953.1]
  UROHUM1_LOCUS239011 [CAN6413659.1]
  UROHUM1_LOCUS219048 [CAN6393221.1]
  UROHUM1_LOCUS74397 (fragment) [CAN6246435.1]
  UROHUM1_LOCUS252203 [CAN6427050.1]
  UROHUM1_LOCUS249871 (fragment) [CAN6424673.1]
  UROHUM1_LOCUS152501 [CAN6326436.1]
  UROHUM1_LOCUS183850 [CAN6358280.1]
  UROHUM1_LOCUS182702 (fragment) [CAN6357123.1]
  UROHUM1_LOCUS214530 [CAN6388606.1]
  UROHUM1_LOCUS208332 (fragment) [CAN6382217.1]
  UROHUM1_LOCUS230464 [CAN6404863.1]
  UROHUM1_LOCUS48206 [CAN6219647.1]
  UROHUM1_LOCUS261940 [CAN6436910.1]
  UROHUM1_LOCUS215030 [CAN6389117.1]
  UROHUM1_LOCUS228372 [CAN6402701.1]
  UROHUM1_LOCUS57996 (fragment) [CAN6229526.1]
  UROHUM1_LOCUS81427 [CAN6253632.1]
  UROHUM1_LOCUS219659 [CAN6393862.1]
  UROHUM1_LOCUS215074 (fragment) [CAN6389167.1]
  UROHUM1_LOCUS138382 [CAN6311989.1]
  UROHUM1_LOCUS223499 [CAN6397706.1]
  UROHUM1_LOCUS64481 [CAN6236153.1]
  UROHUM1_LOCUS41205 [CAN6212458.1]
  UROHUM1_LOCUS232444 [CAN6406938.1]
  UROHUM1_LOCUS246432 [CAN6421227.1]
  UROHUM1_LOCUS96625 [CAN6269165.1]
  UROHUM1_LOCUS236678 (fragment) [CAN6411266.1]
  UROHUM1_LOCUS249872 [CAN6424674.1]
  UROHUM1_LOCUS236683 [CAN6411271.1]
  UROHUM1_LOCUS6635 [CAN6168946.1]
  UROHUM1_LOCUS107484 [CAN6280285.1]
  UROHUM1_LOCUS216452 (fragment) [CAN6390562.1]
  UROHUM1_LOCUS166172 [CAN6340275.1]
  UROHUM1_LOCUS84250 (fragment) [CAN6256551.1]
  UROHUM1_LOCUS214529 [CAN6388605.1]
  UROHUM1_LOCUS57909 [CAN6229436.1]
  UROHUM1_LOCUS261773 [CAN6436742.1]
  UROHUM1_LOCUS243088 [CAN6417789.1]
  UROHUM1_LOCUS236680 (fragment) [CAN6411268.1]
  UROHUM1_LOCUS219050 [CAN6393223.1]
  UROHUM1_LOCUS243086 [CAN6417785.1]
  UROHUM1_LOCUS228909 [CAN6403254.1]
  UROHUM1_LOCUS77877 [CAN6250030.1]
  UROHUM1_LOCUS222964 [CAN6397161.1]
  UROHUM1_LOCUS215964 [CAN6390073.1]
  UROHUM1_LOCUS236684 (fragment) [CAN6411272.1]
  UROHUM1_LOCUS216451 [CAN6390561.1]
  UROHUM1_LOCUS242556 [CAN6417234.1]
  UROHUM1_LOCUS13921 [CAN6176339.1]
  UROHUM1_LOCUS162038 [CAN6336084.1]
  UROHUM1_LOCUS246382 [CAN6421173.1]
  UROHUM1_LOCUS230463 (fragment) [CAN6404862.1]
  UROHUM1_LOCUS230466 [CAN6404865.1]
  UROHUM1_LOCUS179098 [CAN6353509.1]
  UROHUM1_LOCUS104063 [CAN6276832.1]
CEnc
  UROHUM1_LOCUS210037 [CAN6384026.1]
  UROHUM1_LOCUS105560 [CAN6278341.1]
  UROHUM1_LOCUS98117 [CAN6270745.1]
  UROHUM1_LOCUS244073 [CAN6418821.1]
  UROHUM1_LOCUS123751 [CAN6296970.1]
  UROHUM1_LOCUS257073 [CAN6431978.1]
  UROHUM1_LOCUS140692 [CAN6314398.1]
  UROHUM1_LOCUS98211 [CAN6270844.1]
  UROHUM1_LOCUS158333 [CAN6332390.1]
  UROHUM1_LOCUS143999 [CAN6317736.1]
  UROHUM1_LOCUS109484 [CAN6282371.1]
  UROHUM1_LOCUS119705 [CAN6292825.1]
  UROHUM1_LOCUS185008 [CAN6359458.1]
  UROHUM1_LOCUS75886 [CAN6247963.1]
  UROHUM1_LOCUS180235 [CAN6354652.1]
  UROHUM1_LOCUS72098 [CAN6244045.1]
  UROHUM1_LOCUS82247 [CAN6254492.1]
  UROHUM1_LOCUS167220 [CAN6341371.1]
  UROHUM1_LOCUS142999 [CAN6316727.1]
  UROHUM1_LOCUS142996 [CAN6316724.1]
AA1
  UROHUM1_LOCUS206005 [CAN6379924.1]
  UROHUM1_LOCUS206416 [CAN6380326.1]
  UROHUM1_LOCUS256437 [CAN6431335.1]
  UROHUM1_LOCUS66789 (fragment) [CAN6238510.1]
  UROHUM1_LOCUS194488 [CAN6368705.1]
  UROHUM1_LOCUS94024 [CAN6266481.1]
  UROHUM1_LOCUS181312 [CAN6355743.1]
  UROHUM1_LOCUS145199 [CAN6318918.1]
  UROHUM1_LOCUS163339 [CAN6337393.1]
  UROHUM1_LOCUS116820 (fragment) [CAN6289889.1]
  UROHUM1_LOCUS19574 [CAN6182085.1]
  UROHUM1_LOCUS223819 [CAN6398032.1]
  UROHUM1_LOCUS209215 [CAN6383165.1]
  UROHUM1_LOCUS223837 [CAN6398050.1]
  UROHUM1_LOCUS236648 (fragment) [CAN6411237.1]
  UROHUM1_LOCUS194486 [CAN6368703.1]
  UROHUM1_LOCUS209261 [CAN6383212.1]
  UROHUM1_LOCUS95074 [CAN6267558.1]
  UROHUM1_LOCUS194496 [CAN6368713.1]
  UROHUM1_LOCUS216747 [CAN6390857.1]
  UROHUM1_LOCUS203982 [CAN6377944.1]
  UROHUM1_LOCUS201250 [CAN6375270.1]
  UROHUM1_LOCUS72943 [CAN6244912.1]
  UROHUM1_LOCUS243351 [CAN6418062.1]
  UROHUM1_LOCUS243349 [CAN6418060.1]
  UROHUM1_LOCUS33106 [CAN6204286.1]
  UROHUM1_LOCUS159561 [CAN6333624.1]
  UROHUM1_LOCUS203032 (fragment) [CAN6377004.1]
  UROHUM1_LOCUS256434 [CAN6431332.1]
  UROHUM1_LOCUS237134 [CAN6411735.1]
  UROHUM1_LOCUS201259 [CAN6375278.1]
  UROHUM1_LOCUS201844 (fragment) [CAN6375850.1]
  UROHUM1_LOCUS61797 [CAN6233437.1]
  UROHUM1_LOCUS22907 [CAN6192631.1]
  UROHUM1_LOCUS206022 [CAN6379941.1]
  UROHUM1_LOCUS204062 [CAN6378029.1]
  UROHUM1_LOCUS207278 [CAN6381174.1]
  UROHUM1_LOCUS138015 [CAN6311618.1]
  UROHUM1_LOCUS250141 [CAN6424947.1]
  UROHUM1_LOCUS196345 [CAN6370458.1]
  UROHUM1_LOCUS88390 [CAN6260746.1]
  UROHUM1_LOCUS194492 (fragment) [CAN6368709.1]
  UROHUM1_LOCUS191455 [CAN6365762.1]
  UROHUM1_LOCUS133622 [CAN6307128.1]
  UROHUM1_LOCUS250188 [CAN6424996.1]
  UROHUM1_LOCUS152372 [CAN6326302.1]
  UROHUM1_LOCUS250189 [CAN6424997.1]
  UROHUM1_LOCUS103827 [CAN6276596.1]
  UROHUM1_LOCUS74063 [CAN6246090.1]
  UROHUM1_LOCUS236649 (fragment) [CAN6411238.1]
  UROHUM1_LOCUS201254 [CAN6375274.1]
  UROHUM1_LOCUS182932 [CAN6357359.1]
  UROHUM1_LOCUS230790 [CAN6405203.1]
  UROHUM1_LOCUS72271 [CAN6244219.1]
  UROHUM1_LOCUS107178 [CAN6279973.1]
  UROHUM1_LOCUS131181 (fragment) [CAN6304629.1]
  UROHUM1_LOCUS111846 [CAN6284760.1]
  UROHUM1_LOCUS166324 [CAN6340427.1]
  UROHUM1_LOCUS191454 [CAN6365761.1]
  UROHUM1_LOCUS206018 [CAN6379937.1]
  UROHUM1_LOCUS146732 [CAN6320515.1]
  UROHUM1_LOCUS238287 [CAN6412929.1]
  UROHUM1_LOCUS237015 [CAN6411618.1]
  UROHUM1_LOCUS61798 [CAN6233438.1]
  UROHUM1_LOCUS151302 [CAN6325205.1]
  UROHUM1_LOCUS191453 [CAN6365760.1]
  UROHUM1_LOCUS223820 [CAN6398033.1]
  UROHUM1_LOCUS151419 (fragment) [CAN6325321.1]
  UROHUM1_LOCUS203041 (fragment) [CAN6377013.1]
  UROHUM1_LOCUS139585 (fragment) [CAN6313259.1]
  UROHUM1_LOCUS256394 [CAN6431286.1]
  UROHUM1_LOCUS191456 [CAN6365763.1]
  UROHUM1_LOCUS240687 [CAN6415353.1]
  UROHUM1_LOCUS230912 [CAN6405331.1]
  UROHUM1_LOCUS243403 [CAN6418119.1]
  UROHUM1_LOCUS206021 [CAN6379940.1]
  UROHUM1_LOCUS81069 [CAN6253274.1]
  UROHUM1_LOCUS206008 [CAN6379927.1]
  UROHUM1_LOCUS100588 [CAN6273278.1]
  UROHUM1_LOCUS176406 [CAN6350794.1]
  UROHUM1_LOCUS133451 [CAN6306949.1]
  UROHUM1_LOCUS24740 (fragment) [CAN6195691.1]
  UROHUM1_LOCUS256395 [CAN6431287.1]
  UROHUM1_LOCUS209255 [CAN6383206.1]
  UROHUM1_LOCUS206006 [CAN6379925.1]
  UROHUM1_LOCUS101689 [CAN6274427.1]
  UROHUM1_LOCUS163342 [CAN6337396.1]
  UROHUM1_LOCUS37811 [CAN6209039.1]
  UROHUM1_LOCUS66713 [CAN6238433.1]
  UROHUM1_LOCUS196343 (fragment) [CAN6370456.1]
  UROHUM1_LOCUS128067 [CAN6301396.1]
  UROHUM1_LOCUS199203 [CAN6373255.1]
  UROHUM1_LOCUS201843 (fragment) [CAN6375849.1]
  UROHUM1_LOCUS120903 [CAN6294010.1]
  UROHUM1_LOCUS153996 [CAN6327993.1]
  UROHUM1_LOCUS237010 [CAN6411613.1]
  UROHUM1_LOCUS22766 [CAN6192186.1]
  UROHUM1_LOCUS209214 (fragment) [CAN6383164.1]
  UROHUM1_LOCUS223843 [CAN6398056.1]
  UROHUM1_LOCUS3971 [CAN6166252.1]
  UROHUM1_LOCUS122465 [CAN6295608.1]
  UROHUM1_LOCUS193915 (fragment) [CAN6368146.1]
  UROHUM1_LOCUS199204 [CAN6373256.1]
  UROHUM1_LOCUS216853 [CAN6390963.1]
  UROHUM1_LOCUS178221 (fragment) [CAN6352619.1]
  UROHUM1_LOCUS122286 [CAN6295424.1]
  UROHUM1_LOCUS243402 [CAN6418118.1]
  UROHUM1_LOCUS206016 [CAN6379935.1]
  UROHUM1_LOCUS172295 [CAN6346578.1]
  UROHUM1_LOCUS156121 (fragment) [CAN6330158.1]
  UROHUM1_LOCUS191462 [CAN6365769.1]
  UROHUM1_LOCUS243350 [CAN6418061.1]
  UROHUM1_LOCUS9749 [CAN6172103.1]
  UROHUM1_LOCUS250289 [CAN6425096.1]
  UROHUM1_LOCUS256541 [CAN6431440.1]
  UROHUM1_LOCUS209376 [CAN6383330.1]
  UROHUM1_LOCUS194490 [CAN6368707.1]
  UROHUM1_LOCUS186201 [CAN6360645.1]
  UROHUM1_LOCUS237016 [CAN6411619.1]
  UROHUM1_LOCUS194485 (fragment) [CAN6368702.1]
  UROHUM1_LOCUS183702 [CAN6358131.1]
  UROHUM1_LOCUS156231 [CAN6330269.1]
  UROHUM1_LOCUS216711 [CAN6390819.1]
  UROHUM1_LOCUS7783 (fragment) [CAN6170122.1]
  UROHUM1_LOCUS35454 [CAN6206662.1]
  UROHUM1_LOCUS196341 [CAN6370454.1]
  UROHUM1_LOCUS165271 [CAN6339324.1]
  UROHUM1_LOCUS200646 (fragment) [CAN6374693.1]
  UROHUM1_LOCUS127899 [CAN6301218.1]
  UROHUM1_LOCUS209213 (fragment) [CAN6383163.1]
  UROHUM1_LOCUS236971 [CAN6411572.1]
  UROHUM1_LOCUS250140 [CAN6424946.1]
  UROHUM1_LOCUS201261 (fragment) [CAN6375280.1]
  UROHUM1_LOCUS256438 [CAN6431336.1]
  UROHUM1_LOCUS168396 [CAN6342558.1]
  UROHUM1_LOCUS201252 [CAN6375272.1]
  UROHUM1_LOCUS250183 [CAN6424991.1]
  UROHUM1_LOCUS176403 [CAN6350791.1]
  UROHUM1_LOCUS100578 [CAN6273266.1]
  UROHUM1_LOCUS209262 [CAN6383213.1]
  UROHUM1_LOCUS192730 (fragment) [CAN6367004.1]
  UROHUM1_LOCUS196344 (fragment) [CAN6370457.1]
  UROHUM1_LOCUS94013 [CAN6266468.1]
  UROHUM1_LOCUS200645 (fragment) [CAN6374692.1]
  UROHUM1_LOCUS201251 [CAN6375271.1]
  UROHUM1_LOCUS223947 [CAN6398167.1]
  UROHUM1_LOCUS74062 [CAN6246089.1]
  UROHUM1_LOCUS151603 [CAN6325504.1]
  UROHUM1_LOCUS230748 [CAN6405161.1]
  UROHUM1_LOCUS39065 [CAN6210301.1]
AA1
  UROHUM1_LOCUS428 [CAN6162688.1]
  UROHUM1_LOCUS199206 [CAN6373258.1]
  UROHUM1_LOCUS190483 [CAN6364802.1]
  UROHUM1_LOCUS106193 [CAN6278981.1]
  UROHUM1_LOCUS206007 [CAN6379926.1]
  UROHUM1_LOCUS194498 [CAN6368715.1]
  UROHUM1_LOCUS146561 [CAN6320329.1]
  UROHUM1_LOCUS194494 [CAN6368711.1]
  UROHUM1_LOCUS203042 (fragment) [CAN6377014.1]
  UROHUM1_LOCUS151418 (fragment) [CAN6325320.1]
  UROHUM1_LOCUS1861 (fragment) [CAN6164130.1]
  UROHUM1_LOCUS67700 [CAN6239425.1]
  UROHUM1_LOCUS180513 [CAN6354928.1]
  UROHUM1_LOCUS81070 [CAN6253275.1]
  UROHUM1_LOCUS236970 [CAN6411571.1]
  UROHUM1_LOCUS116482 (fragment) [CAN6289548.1]
  UROHUM1_LOCUS199208 [CAN6373260.1]
  UROHUM1_LOCUS95073 [CAN6267557.1]
  UROHUM1_LOCUS29359 [CAN6200491.1]
  UROHUM1_LOCUS106267 (fragment) [CAN6279055.1]
  UROHUM1_LOCUS178961 [CAN6353369.1]
  UROHUM1_LOCUS195103 [CAN6369324.1]
  UROHUM1_LOCUS72955 [CAN6244926.1]
  UROHUM1_LOCUS191458 (fragment) [CAN6365765.1]
  UROHUM1_LOCUS67699 [CAN6239424.1]
  UROHUM1_LOCUS196342 [CAN6370455.1]
  UROHUM1_LOCUS60678 (fragment) [CAN6232274.1]
  UROHUM1_LOCUS201256 [CAN6375276.1]
  UROHUM1_LOCUS167625 [CAN6341775.1]
  UROHUM1_LOCUS175010 (fragment) [CAN6349372.1]
  UROHUM1_LOCUS199210 [CAN6373262.1]
  UROHUM1_LOCUS151685 [CAN6325584.1]
  UROHUM1_LOCUS201257 (fragment) [CAN6375277.1]
  UROHUM1_LOCUS158759 [CAN6332819.1]
  UROHUM1_LOCUS250139 [CAN6424945.1]
  UROHUM1_LOCUS167622 [CAN6341772.1]
  UROHUM1_LOCUS116819 (fragment) [CAN6289888.1]
  UROHUM1_LOCUS74064 [CAN6246091.1]
  UROHUM1_LOCUS199201 [CAN6373253.1]
  UROHUM1_LOCUS194487 (fragment) [CAN6368704.1]
  UROHUM1_LOCUS170009 [CAN6344172.1]
  UROHUM1_LOCUS50620 [CAN6222094.1]
  UROHUM1_LOCUS154825 [CAN6328837.1]
  UROHUM1_LOCUS206009 [CAN6379928.1]
  UROHUM1_LOCUS41560 [CAN6212819.1]
  UROHUM1_LOCUS4478 [CAN6166758.1]
  UROHUM1_LOCUS243505 [CAN6418225.1]
  UROHUM1_LOCUS230791 [CAN6405204.1]
  UROHUM1_LOCUS230785 [CAN6405199.1]
  UROHUM1_LOCUS156972 (fragment) [CAN6331012.1]
  UROHUM1_LOCUS50028 (fragment) [CAN6221500.1]
  UROHUM1_LOCUS216710 [CAN6390818.1]
  UROHUM1_LOCUS199202 [CAN6373254.1]
  UROHUM1_LOCUS193914 (fragment) [CAN6368145.1]
  UROHUM1_LOCUS11264 (fragment) [CAN6173625.1]
AA2
  UROHUM1_LOCUS35349 [CAN6206554.1]
  UROHUM1_LOCUS60438 (fragment) [CAN6232037.1]
  UROHUM1_LOCUS72719 [CAN6244670.1]
  UROHUM1_LOCUS218345 [CAN6392468.1]
  UROHUM1_LOCUS22187 [CAN6186331.1]
  UROHUM1_LOCUS86967 [CAN6259268.1]
  UROHUM1_LOCUS170399 (fragment) [CAN6344577.1]
  UROHUM1_LOCUS7024 [CAN6169350.1]
  UROHUM1_LOCUS146634 [CAN6320409.1]
  UROHUM1_LOCUS127965 [CAN6301287.1]
  UROHUM1_LOCUS48590 [CAN6220044.1]
  UROHUM1_LOCUS122356 [CAN6295496.1]
  UROHUM1_LOCUS220701 (fragment) [CAN6394917.1]
  UROHUM1_LOCUS242169 [CAN6416840.1]
  UROHUM1_LOCUS66672 [CAN6238392.1]
  UROHUM1_LOCUS178649 [CAN6353058.1]
  UROHUM1_LOCUS111745 [CAN6284656.1]
  UROHUM1_LOCUS261298 [CAN6436253.1]
  UROHUM1_LOCUS82002 [CAN6254244.1]
  UROHUM1_LOCUS14344 [CAN6176769.1]
  UROHUM1_LOCUS211931 [CAN6385989.1]
  UROHUM1_LOCUS152078 (fragment) [CAN6325990.1]
  UROHUM1_LOCUS62701 [CAN6234366.1]
  UROHUM1_LOCUS102486 [CAN6275240.1]
  UROHUM1_LOCUS225797 [CAN6400101.1]
  UROHUM1_LOCUS165762 [CAN6339848.1]
  UROHUM1_LOCUS89256 [CAN6261640.1]
  UROHUM1_LOCUS70659 (fragment) [CAN6242540.1]
  UROHUM1_LOCUS245307 [CAN6420082.1]
  UROHUM1_LOCUS174767 [CAN6349131.1]
  UROHUM1_LOCUS18377 (fragment) [CAN6180890.1]
  UROHUM1_LOCUS258873 (fragment) [CAN6433832.1]
  UROHUM1_LOCUS133515 [CAN6307017.1]
  UROHUM1_LOCUS69873 [CAN6241719.1]
  UROHUM1_LOCUS106045 [CAN6278829.1]
  UROHUM1_LOCUS183385 [CAN6357814.1]
  UROHUM1_LOCUS56652 [CAN6228155.1]
  UROHUM1_LOCUS156685 [CAN6330721.1]
  UROHUM1_LOCUS63377 [CAN6235042.1]
  UROHUM1_LOCUS258816 [CAN6433770.1]
  UROHUM1_LOCUS234099 [CAN6408649.1]
  UROHUM1_LOCUS76585 [CAN6248674.1]
  UROHUM1_LOCUS161672 [CAN6335716.1]
  UROHUM1_LOCUS89994 [CAN6262381.1]
  UROHUM1_LOCUS116733 [CAN6289801.1]
  UROHUM1_LOCUS102962 (fragment) [CAN6275715.1]
  UROHUM1_LOCUS79701 [CAN6251894.1]
  UROHUM1_LOCUS55757 [CAN6227271.1]
  UROHUM1_LOCUS255520 [CAN6430404.1]
  UROHUM1_LOCUS214104 [CAN6388171.1]
AA3
  UROHUM1_LOCUS4468 [CAN6166748.1]
  UROHUM1_LOCUS111274 [CAN6284164.1]
  UROHUM1_LOCUS11722 [CAN6174100.1]
  UROHUM1_LOCUS19564 [CAN6182075.1]
  UROHUM1_LOCUS88883 [CAN6261255.1]
  UROHUM1_LOCUS140564 [CAN6314268.1]
  UROHUM1_LOCUS33097 [CAN6204277.1]
  UROHUM1_LOCUS39288 [CAN6210525.1]
  UROHUM1_LOCUS254632 [CAN6429503.1]
  UROHUM1_LOCUS241553 [CAN6416220.1]
  UROHUM1_LOCUS222367 [CAN6396552.1]
  UROHUM1_LOCUS24746 [CAN6195697.1]
  UROHUM1_LOCUS134722 [CAN6308270.1]
  UROHUM1_LOCUS64306 [CAN6235981.1]
  UROHUM1_LOCUS62292 [CAN6233957.1]
  UROHUM1_LOCUS35860 [CAN6207071.1]
  UROHUM1_LOCUS138539 [CAN6312153.1]
  UROHUM1_LOCUS121410 [CAN6294524.1]
  UROHUM1_LOCUS57725 [CAN6229249.1]
  UROHUM1_LOCUS103885 [CAN6276655.1]
  UROHUM1_LOCUS129178 [CAN6302548.1]
  UROHUM1_LOCUS212544 [CAN6386609.1]
  UROHUM1_LOCUS77658 [CAN6249800.1]
  UROHUM1_LOCUS132625 [CAN6306086.1]
  UROHUM1_LOCUS68788 [CAN6240561.1]
  UROHUM1_LOCUS127063 [CAN6300352.1]
  UROHUM1_LOCUS123591 [CAN6296791.1]
  UROHUM1_LOCUS150881 [CAN6324771.1]
  UROHUM1_LOCUS14856 [CAN6177295.1]
  UROHUM1_LOCUS102176 [CAN6274938.1]
  UROHUM1_LOCUS46061 [CAN6217434.1]
  UROHUM1_LOCUS44727 [CAN6216089.1]
  UROHUM1_LOCUS91065 [CAN6263475.1]
  UROHUM1_LOCUS971 [CAN6163234.1]
  UROHUM1_LOCUS95568 [CAN6268060.1]
  UROHUM1_LOCUS96426 [CAN6268968.1]
  UROHUM1_LOCUS248596 [CAN6423392.1]
  UROHUM1_LOCUS74543 [CAN6246581.1]
  UROHUM1_LOCUS235333 [CAN6409887.1]
  UROHUM1_LOCUS117800 [CAN6290891.1]
  UROHUM1_LOCUS83956 [CAN6256243.1]
  UROHUM1_LOCUS260515 [CAN6435462.1]
  UROHUM1_LOCUS81581 [CAN6253800.1]
  UROHUM1_LOCUS147867 [CAN6321718.1]
  UROHUM1_LOCUS29778 [CAN6200915.1]
  UROHUM1_LOCUS115928 [CAN6288982.1]
  UROHUM1_LOCUS49086 [CAN6220547.1]
  UROHUM1_LOCUS227250 [CAN6401574.1]
  UROHUM1_LOCUS23394 [CAN6193843.1]
  UROHUM1_LOCUS52770 [CAN6224233.1]
  UROHUM1_LOCUS112926 (fragment) [CAN6285931.1]
  UROHUM1_LOCUS145698 [CAN6319431.1]